# Photosynthesis > photophosphorylation > photosystem II > repair and reassembly cycle

Organism: Carpinus fangiana
Source: MapMan bin assignment (PLAZA 5.0)

Photosynthesis > photophosphorylation > photosystem II > repair and reassembly cycle > stabilizing factor (ELIP) (4):
Cfa008439, Cfa008443, Cfa008448, Cfa008441

Photosynthesis > photophosphorylation > photosystem II > repair and reassembly cycle > repair factor (PPL1) (1):
Cfa001530

Photosynthesis > photophosphorylation > photosystem II > repair and reassembly cycle > photoprotective factor (MPH1) (1):
Cfa010961

Photosynthesis > photophosphorylation > photosystem II > repair and reassembly cycle > assembly factor (HHL1) (2):
- Cfa009288
- Cfa021197

Photosynthesis > photophosphorylation > photosystem II > repair and reassembly cycle > assembly factor (MET1) (1):
- Cfa009554

Photosynthesis > photophosphorylation > photosystem II > repair and reassembly cycle > assembly factor (LQY1) (1):
- Cfa013938

Identifier: 1.1.1.4
Parent bin: Photosynthesis > photophosphorylation > photosystem II
Child terms with annotated genes: Photosynthesis > photophosphorylation > photosystem II > repair and reassembly cycle > stabilizing factor (ELIP) (4); Photosynthesis > photophosphorylation > photosystem II > repair and reassembly cycle > repair factor (PPL1) (1); Photosynthesis > photophosphorylation > photosystem II > repair and reassembly cycle > photoprotective factor (MPH1) (1); Photosynthesis > photophosphorylation > photosystem II > repair and reassembly cycle > assembly factor (HHL1) (2); Photosynthesis > photophosphorylation > photosystem II > repair and reassembly cycle > assembly factor (MET1) (1); Photosynthesis > photophosphorylation > photosystem II > repair and reassembly cycle > assembly factor (LQY1) (1)
